One subsystem of Gut microbiome atlas model msp_0523, a genome-scale metabolic model of unclassified Alistipes (metagenomic species pangenome msp_0523): 6 reactions.
The model file names no subsystems; reactions are grouped by the subsystem or pathway that their identifiers have in BiGG, VMH, KEGG or MetaCyc, so a group may be only a fragment of its pathway.

- UDP-glucose ⇌ UDP-galactose in the cytosol. UDPglucose 4-epimerase (EC 5.1.3.2), no gene assigned.
- UDP-galactose ⇌ UDP-D-galacto-1,4-furanose in the cytosol. UDP-D-galactopyranose furanomutase (EC 5.4.99.9), no gene assigned.
- ATP + D-Tagatose 6-phosphate → ADP + D-Tagatose 1,6-biphosphate in the cytosol. ATP:D-tagatose-6-phosphate 1-phosphotransferase (EC 2.7.1.11, 2.7.1.144, 2.7.1.145, 2.7.1.56), no gene assigned.
- ITP + D-Tagatose 6-phosphate ⇌ IDP + D-Tagatose 1,6-biphosphate in the cytosol. ITP:D-Tagatose 6-phosphate 1-phosphotransferase (EC 2.7.1.11), no gene assigned.
- CTP + D-Tagatose 6-phosphate → CDP + D-Tagatose 1,6-biphosphate in the cytosol. CTP:D-Tagatose 6-phosphate 1-phosphotransferase (EC 2.7.1.11), no gene assigned.
- UTP + D-Tagatose 6-phosphate → UDP + D-Tagatose 1,6-biphosphate in the cytosol. UTP:D-Tagatose 6-phosphate 1-phosphotransferase (EC 2.7.1.11), no gene assigned.

Subsystem: Galactose metabolism